Arginine and proline metabolism in Vitreoscilla massiliensis CSUR P2036
Subsystem of AGORA2 Vitreoscilla massiliensis CSUR P2036, a genome-scale metabolic model of Vitreoscilla massiliensis CSUR P2036, version 2.01. It holds 20 reactions and 23 genes.

reaction | equation | compartment | EC | gene rule | PMID
trans-4-Hydroxy-L-proline 2-epimerase | trans-4-hydroxy-L-proline ⇌ cis-4-Hydroxy-D-proline | cytosol | 5.1.1.8 | BN3003_RS15905 | -
5-deoxyadenosine nuclosidase | 5-Deoxyadenosine + Water → 5-deoxyribose + Adenine | cytosol | - | - | -
Trans-aconitate methyltransferase | trans-Aconitate + S-Adenosyl-L-methionine → E-3-carboxy-2-pentenedioate 6-methyl ester + S-Adenosyl-L-homocysteine | cytosol | 2.1.1.144 | BN3003_RS17695 | -
acetylornithine transaminase | N(2)-acetyl-L-ornithine + 2-Oxoglutarate ⇌ 2-acetamido-5-oxopentanoate + L-glutamate | cytosol | 2.6.1.11 | BN3003_RS09090 | -
glutamate 5-kinase | ATP + L-glutamate → ADP + L-Glutamate 5-phosphate | cytosol | 2.7.2.11 | BN3003_RS03620 | -
Glutamate-5-semialdehyde dehydrogenase, reversible | L-Glutamate 5-phosphate + proton + Nicotinamide adenine dinucleotide phosphate - reduced ⇌ L-Glutamate 5-semialdehyde + Nicotinamide adenine dinucleotide phosphate + hydrogenphosphate | cytosol | 1.2.1.41 | BN3003_RS00620 | -
ornithine transacetylase | N(2)-acetyl-L-ornithine + L-glutamate ⇌ N-acetyl-L-glutamate(2-) + Ornithine | cytosol | 2.3.1.35 | BN3003_RS06130 | -
acetylglutamate kinase | N-acetyl-L-glutamate(2-) + ATP → N-acetyl-L-gamma-glutamyl phosphate(3-) + ADP | cytosol | 2.7.2.8 | BN3003_RS12955 | -
Adenosylmethionine Decarboxylase | S-Adenosyl-L-methionine + proton → S-Adenosylmethioninamine + Carbon dioxide | cytosol | 4.1.1.50 | BN3003_RS01975 | -
allophanate hydrolase | Allophanate + Water + 3 proton → 2 Carbon dioxide + 2 Ammonium | cytosol | 3.5.1.54 | BN3003_RS04850 and BN3003_RS04855 | -
arginine decarboxylase | L-arginine + proton → agmatinium(2+) + Carbon dioxide | cytosol | 4.1.1.19 | BN3003_RS03040 | -
agmatinase | agmatinium(2+) + Water → Putrescine + Urea | cytosol | 3.5.3.11 | BN3003_RS04650 | -
2-dehydro-3-deoxy-phosphogluconate aldolase | 4-hydroxy-2-oxoglutarate(2-) ⇌ glyoxylate + Pyruvate | cytosol | 4.1.2.14 | BN3003_RS12930 and BN3003_RS12930 | -
gamma-glutamyl-gamma-aminobutyric acid hydrolase | gamma-glutamyl-gamma aminobutyric acid + Water → 4-Aminobutanoate + L-glutamate | cytosol | 3.5.1.94 | BN3003_RS16035 | -
N-Methylimidazolidine-2,4-dione amidohydrolase (ATP-hydrolysing) | ATP + 2 Water + N-Methylhydantoin ⇌ ADP + 2 proton + N-Carbamoylsarcosine + hydrogenphosphate | cytosol | - | (BN3003_RS11170 or BN3003_RS00380) or (BN3003_RS00385 or BN3003_RS11165) | -
methylthioadenosine nucleosidase | 5-Methylthioadenosine + Water → 5-Methylthio-D-ribose + Adenine | cytosol | 3.2.2.16 | BN3003_RS02710 and BN3003_RS02710 | -
5-Methylthioadenosine Phosphorylase | 5-Methylthioadenosine + hydrogenphosphate → 5-Methylthio-5-deoxy-D-ribose 1-phosphate + Adenine | cytosol | 2.4.2.28 | BN3003_RS17200 | -
L-ProlineNADP+ 5-oxidoreductase | Nicotinamide adenine dinucleotide phosphate + L-proline ⇌ 1-Pyrroline-5-carboxylate + 2 proton + Nicotinamide adenine dinucleotide phosphate - reduced | cytosol | 1.5.1.2 | BN3003_RS02595 or BN3003_RS01295 | -
L-ProlineNAD+ 5-Oxidoreductase | Nicotinamide adenine dinucleotide + L-proline → 1-Pyrroline-5-carboxylate + 2 proton + Nicotinamide adenine dinucleotide - reduced | cytosol | 1.5.1.2, 1.5.99.8 | BN3003_RS02595 or BN3003_RS01295 | -
Proline Dehydrogenase | Flavin adenine dinucleotide oxidized + L-proline → 1-Pyrroline-5-carboxylate + Flavin adenine dinucleotide reduced + proton | cytosol | 1.5.-.-, 1.5.99.8 | BN3003_RS04365 | -